MapMan bin: Protein biosynthesis > organelle machinery > translation elongation
Species: Beta vulgaris
Database: MapMan bin assignment (PLAZA 5.0)
Identifier: 17.7.4
Parent bin: Protein biosynthesis > organelle machinery
Child terms with annotated genes: Protein biosynthesis > organelle machinery > translation elongation > elongation factor (EF-Tu) (2); Protein biosynthesis > organelle machinery > translation elongation > elongation factor (EF-Ts) (2); Protein biosynthesis > organelle machinery > translation elongation > elongation factor (EF-G) (2); Protein biosynthesis > organelle machinery > translation elongation > elongation factor (EF-P) (1)

Protein biosynthesis > organelle machinery > translation elongation > elongation factor (EF-Tu) (2):
EL10Ac2g03731, EL10Ac5g10647

Protein biosynthesis > organelle machinery > translation elongation > elongation factor (EF-Ts) (2):
EL10Ac8g18429, EL10Ac1g00408

Protein biosynthesis > organelle machinery > translation elongation > elongation factor (EF-G) (2):
EL10Ac5g13000, EL10Ac8g19417

Protein biosynthesis > organelle machinery > translation elongation > elongation factor (EF-P) (1):
EL10Ac7g17100
